A KEGG organism pathway
Organism: Brucella melitensis bv. 1 16M (Prokaryotes > Bacteria > Alphaproteobacteria > Brucella)
Derived from the reference map by orthology, which does not show that the pathway is active here.

## Reactions
  dTDP-glucose => dTDP-4-oxo-6-deoxy-D-glucose. dTDP-glucose <=> dTDP-4-oxo-6-deoxy-D-glucose + H2O (R06513, EC 4.2.1.46). Catalysed by dTDP-glucose 4,6-dehydratase: DK63_2800.
  dTDP-4-oxo-6-deoxy-D-glucose <=> dTDP-4-dehydro-beta-L-rhamnose (R06514, EC 5.1.3.13). Catalysed by dTDP-4-dehydrorhamnose 3,5-epimerase: rfbC (DK63_2417).
  D-Glucose 1-phosphate <=> D-Glucose 6-phosphate (R08639, EC 5.4.2.2). Catalysed by phosphoglucomutase: pgm (DK63_1602).
  1D-myo-Inositol 3-phosphate => myo-Inositol. 1D-myo-Inositol 3-phosphate + H2O <=> myo-Inositol + Orthophosphate (R01187, EC 3.1.3.25). Catalysed by myo-inositol-1(or 4)-monophosphatase: suhB (DK63_1108), DK63_2679, DK63_2224.
  myo-Inositol => 2,4,6/3,5-Pentahydroxycyclohexanone. myo-Inositol + NAD+ <=> 2,4,6/3,5-Pentahydroxycyclohexanone + NADH + H+ (R01183, EC 1.1.1.18). Catalysed by myo-inositol 2-dehydrogenase / D-chiro-inositol 1-dehydrogenase: idhA (DK63_2673).
  D-Glucose => D-Glucose 6-phosphate. ATP + D-Glucose <=> ADP + D-Glucose 6-phosphate (R00299, EC 2.7.1.2). Catalysed by glucokinase: glk (DK63_2990).

The pathway described above: Streptomycin biosynthesis - Brucella melitensis bv. 1 16M
KEGG pathway bmel00521
Class: Metabolism > Biosynthesis of other secondary metabolites

Streptomycin is an aminocyclitol-aminoglycoside antibiotic produced by Streptomyces griseus. Streptomycin consists of aminocyclitol (streptidine), 6-deoxyhexose (streptose), and N-methyl-L-glucosamine moieties, which are formed by independent biosynthetic pathways. All of the moieties are derived from D-glucose. The streptidine moiety is synthesized via myo-inositol, which is then oxidized at C-1 and transaminated to give scyllo-inosamine. After phosphorylation, the compound is transamidinated by arginine. The same procedure is repeated at the C-3 position. The streptose moiety is made from D-glucose via a dTDP-glucose pathway. The exact biosynthetic route for the N-methyl-L-glucosamine moiety is unknown, though the biosynthetic gene cluster have been proposed.
